Pyridoxal 5'-phosphate salvage in Corticibacter populi

Class: Cofactor metabolism. Proteins placed by automatic annotation (unreviewed entries).

Sub-pathway: pyridoxal 5'-phosphate from pyridoxine 5'-phosphate
Step 1 of 1: pyridoxal 5'-phosphate synthase (EC 1.4.3.5). Genes: pdxH (D8I35_05050, A0A3M6QZS0)
  pyridoxine 5'-phosphate + O2 = pyridoxal 5'-phosphate + H2O2 [RHEA:15149]
  pyridoxamine 5'-phosphate + O2 + H2O = pyridoxal 5'-phosphate + H2O2 + NH4(+) [RHEA:15817]
